# Histidine metabolism - Corynebacterium halotolerans
KEGG pathway chn00340
Organism: Corynebacterium halotolerans (Prokaryotes > Bacteria > Actinomycetota > Corynebacterium)
The steps and any description are KEGG's general ones. This genome's genes are matched to them by orthology.
Class: Metabolism > Amino acid metabolism

[Histidine biosynthesis, PRPP => histidine (module M00026, complete in this genome)]
1. 5-Phospho-alpha-D-ribose 1-diphosphate <=> 1-(5-Phospho-D-ribosyl)-ATP. 1-(5-Phospho-D-ribosyl)-ATP + Diphosphate <=> ATP + 5-Phospho-alpha-D-ribose 1-diphosphate (R01071, EC 2.4.2.17). Catalysed by ATP phosphoribosyltransferase: hisG (A605_07400).
2. 1-(5-Phospho-D-ribosyl)-ATP => Phosphoribosyl-AMP. 1-(5-Phospho-D-ribosyl)-ATP + H2O <=> Phosphoribosyl-AMP + Diphosphate (R04035, EC 3.6.1.31). Catalysed by phosphoribosyl-ATP pyrophosphohydrolase: hisE (A605_07405).
3. Phosphoribosyl-AMP => 5-(5-Phospho-D-ribosylaminoformimino)-1-(5-phosphoribosyl)-imidazole-4-carboxamide. Phosphoribosyl-AMP + H2O <=> 5-(5-Phospho-D-ribosylaminoformimino)-1-(5-phosphoribosyl)-imidazole-4-carboxamide (R04037, EC 3.5.4.19). Catalysed by phosphoribosyl-AMP cyclohydrolase: hisI (A605_09155).
4. 5-(5-Phospho-D-ribosylaminoformimino)-1-(5-phosphoribosyl)-imidazole-4-carboxamide <=> N-(5'-Phospho-D-1'-ribulosylformimino)-5-amino-1-(5''-phospho-D-ribosyl)-4-imidazolecarboxamide (R04640, EC 5.3.1.16). Catalysed by phosphoribosyl isomerase A: A605_09170.
5. N-(5'-Phospho-D-1'-ribulosylformimino)-5-amino-1-(5''-phospho-D-ribosyl)-4-imidazolecarboxamide => D-erythro-1-(Imidazol-4-yl)glycerol 3-phosphate. N-(5'-Phospho-D-1'-ribulosylformimino)-5-amino-1-(5''-phospho-D-ribosyl)-4-imidazolecarboxamide + L-Glutamine <=> D-erythro-1-(Imidazol-4-yl)glycerol 3-phosphate + 1-(5'-Phosphoribosyl)-5-amino-4-imidazolecarboxamide + L-Glutamate (R04558, EC 4.3.2.10). Catalysed by imidazole glycerol-phosphate synthase subunit HisF: A605_09160; imidazole glycerol-phosphate synthase subunit HisH: hisH (A605_09175).
6. D-erythro-1-(Imidazol-4-yl)glycerol 3-phosphate => 3-(Imidazol-4-yl)-2-oxopropyl phosphate. D-erythro-1-(Imidazol-4-yl)glycerol 3-phosphate <=> 3-(Imidazol-4-yl)-2-oxopropyl phosphate + H2O (R03457, EC 4.2.1.19). Catalysed by imidazoleglycerol-phosphate dehydratase: hisB (A605_09195).
7. 3-(Imidazol-4-yl)-2-oxopropyl phosphate <=> L-Histidinol phosphate. L-Histidinol phosphate + 2-Oxoglutarate <=> 3-(Imidazol-4-yl)-2-oxopropyl phosphate + L-Glutamate (R03243, EC 2.6.1.9). Catalysed by histidinol-phosphate aminotransferase: A605_01385, A605_09200.
8. L-Histidinol phosphate => L-Histidinol. L-Histidinol phosphate + H2O <=> L-Histidinol + Orthophosphate (R03013, EC 3.1.3.15). Catalysed by histidinol-phosphatase: A605_03920.
9. L-Histidinol => L-Histidinal. L-Histidinol + NAD+ <=> L-Histidinal + NADH + H+ (R03012, EC 1.1.1.23). Catalysed by histidinol dehydrogenase: hisD (A605_09205).
10. L-Histidinal => L-Histidine. L-Histidinal + H2O + NAD+ <=> L-Histidine + NADH + H+ (R01163, EC 1.1.1.23). Catalysed by histidinol dehydrogenase: hisD.

[Further reactions]
- N-Formimino-L-glutamate => L-Glutamate. N-Formimino-L-glutamate + H2O <=> L-Glutamate + Formamide (R02285, EC 3.5.3.8). Catalysed by formiminoglutamase: A605_05865.
- L-Histidine => Hercynine. L-Histidine + 3 S-Adenosyl-L-methionine + H+ <=> Hercynine + 3 S-Adenosyl-L-homocysteine (R01169, EC 2.1.1.44). Catalysed by L-histidine Nalpha-methyltransferase: A605_10080.
- Imidazole-4-acetaldehyde => Imidazole-4-acetate. Imidazole-4-acetaldehyde + NAD+ + H2O <=> Imidazole-4-acetate + NADH + H+ (R04065, EC 1.2.1.3). Catalysed by aldehyde dehydrogenase (NAD+): A605_00840, A605_02615.

[Modules complete in this genome]
- Histidine biosynthesis, PRPP => histidine (M00026)
